Riboflavin biosynthesis in Thermococcus chitonophagus

Class: Cofactor biosynthesis. Proteins placed by automatic annotation (unreviewed entries).

Sub-pathway: 5-amino-6-(D-ribitylamino)uracil from GTP
Step 1 of 4: GTP cyclohydrolase II (EC 3.5.4.25). Genes: ribA (A3L04_00785, A0A160VQ40)
  GTP + 4 H2O = 2,5-diamino-6-hydroxy-4-(5-phosphoribosylamino)-pyrimidine + formate + 2 phosphate + 3 H(+) [RHEA:23704]

Sub-pathway: riboflavin from 2-hydroxy-3-oxobutyl phosphate and 5-amino-6-(D-ribitylamino)uracil
Step 1 of 2: 6,7-dimethyl-8-ribityllumazine synthase (EC 2.5.1.78). Genes: ribH (A3L04_00780, A0A160VRG2)
  (2S)-2-hydroxy-3-oxobutyl phosphate + 5-amino-6-(D-ribitylamino)uracil = 6,7-dimethyl-8-(1-D-ribityl)lumazine + phosphate + 2 H2O + H(+) [RHEA:26152]

Not placed at a step:
Other members. Genes: A3L04_00730 (A0A160VQ32)
